MapMan bin: Lipid metabolism > lipid degradation > phospholipase activities > phospholipase D activities > phospholipase D (PLD-alpha)
Species: Elaeis guineensis
Database: MapMan bin assignment (PLAZA 5.0)
Identifier: 5.7.2.4.1
Parent bin: Lipid metabolism > lipid degradation > phospholipase activities > phospholipase D activities

Genes assigned to this bin (4):
p5.00_sc00105_p0085, p5.00_sc00039_p0002, p5.00_sc00044_p0009, p5.00_sc00406_p0002
